EMBL GEMs Gemmobacter nectariphilus DSM 15620: Polyprenyl Metabolism
Organism: Gemmobacter nectariphilus DSM 15620
5 reactions and 2 genes.
The model file names no subsystems; reactions are grouped by the subsystem or pathway that their identifiers have in BiGG, VMH, KEGG or MetaCyc, so a group may be only a fragment of its pathway.

- Farnesyl diphosphate + 7 Isopentenyl diphosphate → 7 Diphosphate + (E,E,E,E,E,E,E,Z,Z) Decaprenyl diphosphate in the cytosol. DCPDPS, no gene assigned.
- Isopentenyl diphosphate + (E,E,E,E,E,E,E,Z,Z) Decaprenyl diphosphate → Diphosphate + Undecaprenyl diphosphate in the cytosol. UDPDPS2, encoded by WP_028028285.1.
- Farnesyl diphosphate + 7 Isopentenyl diphosphate → 7 Diphosphate + All trans Decaprenyl diphosphate in the cytosol. Decaprenyl synthase (EC 2.5.1.91), encoded by WP_028028285.1.
- Isopentenyl diphosphate + All trans Decaprenyl diphosphate → Diphosphate + Undecaprenyl diphosphate in the cytosol. Undecaprenyl-diphosphate synthase, encoded by WP_028028285.1.
- 2-C-methyl-D-erythritol 2,4-cyclodiphosphate + H+ → 1-hydroxy-2-methyl-2-(E)-butenyl 4-diphosphate + H2O in the cytosol. 2C-methyl-D-erythritol 2,4 cyclodiphosphate dehydratase, encoded by WP_028031367.1.